Pathway: Fatty acid biosynthesis - Dechloromonas aromatica
KEGG pathway dar00061
Organism: Dechloromonas aromatica (Prokaryotes > Bacteria > Betaproteobacteria > Dechloromonas)
Projected from a reference pathway through KEGG orthologs, so not all of it need apply to this organism.
Class: Metabolism > Lipid metabolism

[Fatty acid biosynthesis, elongation (module M00083, complete in this genome)]
(1) Acetyl-[acyl-carrier protein] + Malonyl-[acyl-carrier protein] => Acetoacetyl-[acp]. Acetyl-[acyl-carrier protein] + Malonyl-[acyl-carrier protein] <=> Acetoacetyl-[acp] + CO2 + Acyl-carrier protein (R04355, EC 2.3.1.179, 2.3.1.41). Catalysed by 3-oxoacyl-[acyl-carrier-protein] synthase I: Daro_2374, Daro_4185; 3-oxoacyl-[acyl-carrier-protein] synthase II: Daro_1172, Daro_2019, Daro_4170.
(2) Acetoacetyl-[acp] <=> (3R)-3-Hydroxybutanoyl-[acyl-carrier protein]. (3R)-3-Hydroxybutanoyl-[acyl-carrier protein] + NADP+ <=> Acetoacetyl-[acp] + NADPH + H+ (R04533, EC 1.1.1.100). Catalysed by 3-oxoacyl-[acyl-carrier protein] reductase: Daro_2017, Daro_4188.
(3) (3R)-3-Hydroxybutanoyl-[acyl-carrier protein] <=> But-2-enoyl-[acyl-carrier protein]. (3R)-3-Hydroxybutanoyl-[acyl-carrier protein] <=> But-2-enoyl-[acyl-carrier protein] + H2O (R04428, EC 4.2.1.59). Catalysed by 3-hydroxyacyl-[acyl-carrier-protein] dehydratase: Daro_1753, Daro_4174.
(4) But-2-enoyl-[acyl-carrier protein] <=> Butyryl-[acp]. Butyryl-[acp] + NAD+ <=> But-2-enoyl-[acyl-carrier protein] + NADH + H+ (R04429, EC 1.3.1.9). Catalysed by enoyl-[acyl-carrier protein] reductase I: Daro_0978, Daro_1935. Alternatively: Butyryl-[acp] + NADP+ <=> But-2-enoyl-[acyl-carrier protein] + NADPH + H+ (R04430, EC 1.3.1.10). Catalysed by enoyl-[acyl-carrier protein] reductase I: Daro_0978, Daro_1935.
(5) Butyryl-[acp] + Malonyl-[acyl-carrier protein] => 3-Oxohexanoyl-[acp]. Butyryl-[acp] + Malonyl-[acyl-carrier protein] <=> 3-Oxohexanoyl-[acp] + CO2 + Acyl-carrier protein (R04952, EC 2.3.1.179, 2.3.1.41). Catalysed by 3-oxoacyl-[acyl-carrier-protein] synthase I: Daro_2374, Daro_4185; 3-oxoacyl-[acyl-carrier-protein] synthase II: Daro_1172, Daro_2019, Daro_4170.
(6) 3-Oxohexanoyl-[acp] <=> (3R)-3-Hydroxyhexanoyl-[acyl-carrier protein]. (3R)-3-Hydroxyhexanoyl-[acyl-carrier protein] + NADP+ <=> 3-Oxohexanoyl-[acp] + NADPH + H+ (R04953, EC 1.1.1.100). Catalysed by 3-oxoacyl-[acyl-carrier protein] reductase: Daro_2017, Daro_4188.
(7) (3R)-3-Hydroxyhexanoyl-[acyl-carrier protein] <=> trans-Hex-2-enoyl-[acp]. (3R)-3-Hydroxyhexanoyl-[acyl-carrier protein] <=> trans-Hex-2-enoyl-[acp] + H2O (R04954, EC 4.2.1.59). Catalysed by 3-hydroxyacyl-[acyl-carrier-protein] dehydratase: Daro_1753, Daro_4174.
(8) trans-Hex-2-enoyl-[acp] <=> Hexanoyl-[acp]. Hexanoyl-[acp] + NAD+ <=> trans-Hex-2-enoyl-[acp] + NADH + H+ (R04955, EC 1.3.1.9). Catalysed by enoyl-[acyl-carrier protein] reductase I: Daro_0978, Daro_1935. Alternatively: Hexanoyl-[acp] + NADP+ <=> trans-Hex-2-enoyl-[acp] + NADPH + H+ (R04956, EC 1.3.1.10). Catalysed by enoyl-[acyl-carrier protein] reductase I: Daro_0978, Daro_1935.
(9) Hexanoyl-[acp] + Malonyl-[acyl-carrier protein] => 3-Oxooctanoyl-[acp]. Hexanoyl-[acp] + Malonyl-[acyl-carrier protein] <=> 3-Oxooctanoyl-[acp] + CO2 + Acyl-carrier protein (R04957, EC 2.3.1.179, 2.3.1.41). Catalysed by 3-oxoacyl-[acyl-carrier-protein] synthase I: Daro_2374, Daro_4185; 3-oxoacyl-[acyl-carrier-protein] synthase II: Daro_1172, Daro_2019, Daro_4170.
(10) 3-Oxooctanoyl-[acp] <=> (3R)-3-Hydroxyoctanoyl-[acyl-carrier protein]. (3R)-3-Hydroxyoctanoyl-[acyl-carrier protein] + NADP+ <=> 3-Oxooctanoyl-[acp] + NADPH + H+ (R04536, EC 1.1.1.100). Catalysed by 3-oxoacyl-[acyl-carrier protein] reductase: Daro_2017, Daro_4188.
(11) (3R)-3-Hydroxyoctanoyl-[acyl-carrier protein] <=> trans-Oct-2-enoyl-[acp]. (3R)-3-Hydroxyoctanoyl-[acyl-carrier protein] <=> trans-Oct-2-enoyl-[acp] + H2O (R04537, EC 4.2.1.59). Catalysed by 3-hydroxyacyl-[acyl-carrier-protein] dehydratase: Daro_1753, Daro_4174.
(12) trans-Oct-2-enoyl-[acp] <=> Octanoyl-[acp]. Octanoyl-[acp] + NAD+ <=> trans-Oct-2-enoyl-[acp] + NADH + H+ (R04958, EC 1.3.1.9). Catalysed by enoyl-[acyl-carrier protein] reductase I: Daro_0978, Daro_1935. Alternatively: Octanoyl-[acp] + NADP+ <=> trans-Oct-2-enoyl-[acp] + NADPH + H+ (R04959, EC 1.3.1.10). Catalysed by enoyl-[acyl-carrier protein] reductase I: Daro_0978, Daro_1935.
(13) Octanoyl-[acp] + Malonyl-[acyl-carrier protein] => 3-Oxodecanoyl-[acp]. Octanoyl-[acp] + Malonyl-[acyl-carrier protein] <=> 3-Oxodecanoyl-[acp] + CO2 + Acyl-carrier protein (R04960, EC 2.3.1.179, 2.3.1.41). Catalysed by 3-oxoacyl-[acyl-carrier-protein] synthase I: Daro_2374, Daro_4185; 3-oxoacyl-[acyl-carrier-protein] synthase II: Daro_1172, Daro_2019, Daro_4170.
(14) 3-Oxodecanoyl-[acp] <=> (3R)-3-Hydroxydecanoyl-[acyl-carrier protein]. (3R)-3-Hydroxydecanoyl-[acyl-carrier protein] + NADP+ <=> 3-Oxodecanoyl-[acp] + NADPH (R04534, EC 1.1.1.100). Catalysed by 3-oxoacyl-[acyl-carrier protein] reductase: Daro_2017, Daro_4188.
(15) (3R)-3-Hydroxydecanoyl-[acyl-carrier protein] <=> trans-Dec-2-enoyl-[acp]. (3R)-3-Hydroxydecanoyl-[acyl-carrier protein] <=> trans-Dec-2-enoyl-[acp] + H2O (R04535, EC 4.2.1.59). Catalysed by 3-hydroxyacyl-[acyl-carrier-protein] dehydratase: Daro_1753, Daro_4174.
(16) trans-Dec-2-enoyl-[acp] <=> Decanoyl-[acp]. Decanoyl-[acp] + NAD+ <=> trans-Dec-2-enoyl-[acp] + NADH + H+ (R04961, EC 1.3.1.9). Catalysed by enoyl-[acyl-carrier protein] reductase I: Daro_0978, Daro_1935. Alternatively: Decanoyl-[acp] + NADP+ <=> trans-Dec-2-enoyl-[acp] + NADPH + H+ (R04962, EC 1.3.1.10). Catalysed by enoyl-[acyl-carrier protein] reductase I: Daro_0978, Daro_1935.
(17) Decanoyl-[acp] + Malonyl-[acyl-carrier protein] => 3-Oxododecanoyl-[acp]. Decanoyl-[acp] + Malonyl-[acyl-carrier protein] <=> 3-Oxododecanoyl-[acp] + CO2 + Acyl-carrier protein (R04963, EC 2.3.1.179, 2.3.1.41). Catalysed by 3-oxoacyl-[acyl-carrier-protein] synthase I: Daro_2374, Daro_4185; 3-oxoacyl-[acyl-carrier-protein] synthase II: Daro_1172, Daro_2019, Daro_4170.
(18) 3-Oxododecanoyl-[acp] <=> (3R)-3-Hydroxydodecanoyl-[acyl-carrier protein]. (3R)-3-Hydroxydodecanoyl-[acyl-carrier protein] + NADP+ <=> 3-Oxododecanoyl-[acp] + NADPH + H+ (R04964, EC 1.1.1.100). Catalysed by 3-oxoacyl-[acyl-carrier protein] reductase: Daro_2017, Daro_4188.
(19) (3R)-3-Hydroxydodecanoyl-[acyl-carrier protein] <=> trans-Dodec-2-enoyl-[acp]. (3R)-3-Hydroxydodecanoyl-[acyl-carrier protein] <=> trans-Dodec-2-enoyl-[acp] + H2O (R04965, EC 4.2.1.59). Catalysed by 3-hydroxyacyl-[acyl-carrier-protein] dehydratase: Daro_1753, Daro_4174.
(20) trans-Dodec-2-enoyl-[acp] <=> Dodecanoyl-[acyl-carrier protein]. Dodecanoyl-[acyl-carrier protein] + NAD+ <=> trans-Dodec-2-enoyl-[acp] + NADH + H+ (R04724, EC 1.3.1.9). Catalysed by enoyl-[acyl-carrier protein] reductase I: Daro_0978, Daro_1935. Alternatively: Dodecanoyl-[acyl-carrier protein] + NADP+ <=> trans-Dodec-2-enoyl-[acp] + NADPH + H+ (R04725, EC 1.3.1.10). Catalysed by enoyl-[acyl-carrier protein] reductase I: Daro_0978, Daro_1935.
(21) Dodecanoyl-[acyl-carrier protein] + Malonyl-[acyl-carrier protein] => 3-Oxotetradecanoyl-[acp]. Dodecanoyl-[acyl-carrier protein] + Malonyl-[acyl-carrier protein] <=> 3-Oxotetradecanoyl-[acp] + CO2 + Acyl-carrier protein (R04726, EC 2.3.1.179, 2.3.1.41). Catalysed by 3-oxoacyl-[acyl-carrier-protein] synthase I: Daro_2374, Daro_4185; 3-oxoacyl-[acyl-carrier-protein] synthase II: Daro_1172, Daro_2019, Daro_4170.
(22) 3-Oxotetradecanoyl-[acp] <=> (3R)-3-Hydroxytetradecanoyl-[acyl-carrier protein]. (3R)-3-Hydroxytetradecanoyl-[acyl-carrier protein] + NADP+ <=> 3-Oxotetradecanoyl-[acp] + NADPH + H+ (R04566, EC 1.1.1.100). Catalysed by 3-oxoacyl-[acyl-carrier protein] reductase: Daro_2017, Daro_4188.
(23) (3R)-3-Hydroxytetradecanoyl-[acyl-carrier protein] <=> trans-Tetradec-2-enoyl-[acp]. (3R)-3-Hydroxytetradecanoyl-[acyl-carrier protein] <=> trans-Tetradec-2-enoyl-[acp] + H2O (R04568, EC 4.2.1.59). Catalysed by 3-hydroxyacyl-[acyl-carrier-protein] dehydratase: Daro_1753, Daro_4174.
(24) trans-Tetradec-2-enoyl-[acp] <=> Tetradecanoyl-[acp]. Tetradecanoyl-[acp] + NAD+ <=> trans-Tetradec-2-enoyl-[acp] + NADH + H+ (R04966, EC 1.3.1.9). Catalysed by enoyl-[acyl-carrier protein] reductase I: Daro_0978, Daro_1935. Alternatively: Tetradecanoyl-[acp] + NADP+ <=> trans-Tetradec-2-enoyl-[acp] + NADPH + H+ (R04967, EC 1.3.1.10). Catalysed by enoyl-[acyl-carrier protein] reductase I: Daro_0978, Daro_1935.
(25) Tetradecanoyl-[acp] + Malonyl-[acyl-carrier protein] => 3-Oxohexadecanoyl-[acp]. Tetradecanoyl-[acp] + Malonyl-[acyl-carrier protein] <=> 3-Oxohexadecanoyl-[acp] + CO2 + Acyl-carrier protein (R04968, EC 2.3.1.179, 2.3.1.41). Catalysed by 3-oxoacyl-[acyl-carrier-protein] synthase I: Daro_2374, Daro_4185; 3-oxoacyl-[acyl-carrier-protein] synthase II: Daro_1172, Daro_2019, Daro_4170.
(26) 3-Oxohexadecanoyl-[acp] <=> (3R)-3-Hydroxypalmitoyl-[acyl-carrier protein]. (3R)-3-Hydroxypalmitoyl-[acyl-carrier protein] + NADP+ <=> 3-Oxohexadecanoyl-[acp] + NADPH + H+ (R04543, EC 1.1.1.100). Catalysed by 3-oxoacyl-[acyl-carrier protein] reductase: Daro_2017, Daro_4188.
(27) (3R)-3-Hydroxypalmitoyl-[acyl-carrier protein] <=> trans-Hexadec-2-enoyl-[acp]. (3R)-3-Hydroxypalmitoyl-[acyl-carrier protein] <=> trans-Hexadec-2-enoyl-[acp] + H2O (R04544, EC 4.2.1.59). Catalysed by 3-hydroxyacyl-[acyl-carrier-protein] dehydratase: Daro_1753, Daro_4174.
(28) trans-Hexadec-2-enoyl-[acp] <=> Hexadecanoyl-[acp]. Hexadecanoyl-[acp] + NAD+ <=> trans-Hexadec-2-enoyl-[acp] + NADH + H+ (R04969, EC 1.3.1.9). Catalysed by enoyl-[acyl-carrier protein] reductase I: Daro_0978, Daro_1935. Alternatively: Hexadecanoyl-[acp] + NADP+ <=> trans-Hexadec-2-enoyl-[acp] + NADPH + H+ (R04970, EC 1.3.1.10). Catalysed by enoyl-[acyl-carrier protein] reductase I: Daro_0978, Daro_1935.

[Fatty acid biosynthesis, initiation (module M00082, complete in this genome)]
(1) Acetyl-CoA <=> Malonyl-CoA. ATP + Acetyl-CoA + HCO3- <=> ADP + Orthophosphate + Malonyl-CoA (R00742, EC 6.4.1.2). Catalysed by acetyl-CoA carboxylase, biotin carboxylase subunit: Daro_3938; acetyl-CoA carboxylase carboxyl transferase subunit alpha: Daro_0844; acetyl-CoA carboxylase carboxyl transferase subunit beta: Daro_0872; acetyl-CoA carboxylase biotin carboxyl carrier protein: Daro_3939.
(2) Malonyl-CoA => Malonyl-[acyl-carrier protein]. Malonyl-CoA + Acyl-carrier protein <=> CoA + Malonyl-[acyl-carrier protein] (R01626, EC 2.3.1.39). Catalysed by [acyl-carrier-protein] S-malonyltransferase: Daro_2016, Daro_4014.
(3) From the substrate of step 1: Acetyl-CoA => Acetyl-[acyl-carrier protein]. Reaction R01624. No gene is listed for this step.
(4) Acetyl-[acyl-carrier protein] + Malonyl-[acyl-carrier protein] => Acetoacetyl-[acp]. Reaction R04355 (Daro_2374, Daro_4185, Daro_1172, Daro_2019, Daro_4170), as in step 1 of module M00083.
- Alternative to steps 3-4: Acetyl-CoA + Malonyl-[acyl-carrier protein] => Acetoacetyl-[acp]. Acetyl-CoA + Malonyl-[acyl-carrier protein] <=> Acetoacetyl-[acp] + CoA + CO2 (R10707, EC 2.3.1.180). Catalysed by 3-oxoacyl-[acyl-carrier-protein] synthase III: Daro_2015, Daro_2368.

[Further reactions]
- Hexadecanoic acid => Palmitoyl-CoA. ATP + Hexadecanoic acid + CoA <=> AMP + Palmitoyl-CoA + Diphosphate (R01280, EC 6.2.1.3). Catalysed by long-chain-fatty-acid---CoA ligase: Daro_0249, Daro_1553, Daro_2355.
- Acyl-[acyl-carrier protein] + Malonyl-[acyl-carrier protein] => 3-Oxoacyl-[acyl-carrier protein]. Acyl-[acyl-carrier protein] + Malonyl-[acyl-carrier protein] <=> 3-Oxoacyl-[acyl-carrier protein] + CO2 + Acyl-carrier protein (R02768, EC 2.3.1.179, 2.3.1.41). Catalysed by 3-oxoacyl-[acyl-carrier-protein] synthase I: Daro_2374, Daro_4185; 3-oxoacyl-[acyl-carrier-protein] synthase II: Daro_1172, Daro_2019, Daro_4170.
- 3-Oxoacyl-[acyl-carrier protein] <=> (3R)-3-Hydroxyacyl-[acyl-carrier protein]. (3R)-3-Hydroxyacyl-[acyl-carrier protein] + NADP+ <=> 3-Oxoacyl-[acyl-carrier protein] + NADPH + H+ (R02767, EC 1.1.1.100). Catalysed by 3-oxoacyl-[acyl-carrier protein] reductase: Daro_2017, Daro_4188.
- (3R)-3-Hydroxyacyl-[acyl-carrier protein] <=> trans-2,3-Dehydroacyl-[acyl-carrier protein]. (3R)-3-Hydroxyacyl-[acyl-carrier protein] <=> trans-2,3-Dehydroacyl-[acyl-carrier protein] + H2O (R10208, EC 4.2.1.59). Catalysed by 3-hydroxyacyl-[acyl-carrier-protein] dehydratase: Daro_1753, Daro_4174.
- trans-2,3-Dehydroacyl-[acyl-carrier protein] <=> Acyl-[acyl-carrier protein]. Acyl-[acyl-carrier protein] + NAD+ <=> trans-2,3-Dehydroacyl-[acyl-carrier protein] + NADH + H+ (R01403, EC 1.3.1.9). Catalysed by enoyl-[acyl-carrier protein] reductase I: Daro_0978, Daro_1935.
- trans-2,3-Dehydroacyl-[acyl-carrier protein] <=> Acyl-[acyl-carrier protein]. Acyl-[acyl-carrier protein] + NADP+ <=> trans-2,3-Dehydroacyl-[acyl-carrier protein] + NADPH + H+ (R01404, EC 1.3.1.10). Catalysed by enoyl-[acyl-carrier protein] reductase I: Daro_0978, Daro_1935.
- Hexadecanoyl-[acp] + Malonyl-[acyl-carrier protein] => 3-Oxostearoyl-[acp]. Hexadecanoyl-[acp] + Malonyl-[acyl-carrier protein] <=> 3-Oxostearoyl-[acp] + Acyl-carrier protein + CO2 (R07762, EC 2.3.1.179, 2.3.1.41). Catalysed by 3-oxoacyl-[acyl-carrier-protein] synthase I: Daro_2374, Daro_4185; 3-oxoacyl-[acyl-carrier-protein] synthase II: Daro_1172, Daro_2019, Daro_4170.
- 3-Oxostearoyl-[acp] <=> (3R)-3-Hydroxyoctadecanoyl-[acyl-carrier protein]. 3-Oxostearoyl-[acp] + NADPH + H+ <=> (3R)-3-Hydroxyoctadecanoyl-[acyl-carrier protein] + NADP+ (R07763, EC 1.1.1.100). Catalysed by 3-oxoacyl-[acyl-carrier protein] reductase: Daro_2017, Daro_4188.
- (3R)-3-Hydroxyoctadecanoyl-[acyl-carrier protein] <=> (2E)-Octadecenoyl-[acp]. (3R)-3-Hydroxyoctadecanoyl-[acyl-carrier protein] <=> (2E)-Octadecenoyl-[acp] + H2O (R07764, EC 2.3.1.-, 4.2.1.-). Catalysed by 3-hydroxyacyl-[acyl-carrier-protein] dehydratase: Daro_1753, Daro_4174.
- (2E)-Octadecenoyl-[acp] <=> Octadecanoyl-[acyl-carrier protein]. (2E)-Octadecenoyl-[acp] + NADH + H+ <=> Octadecanoyl-[acyl-carrier protein] + NAD+ (R07765, EC 1.3.1.9). Catalysed by enoyl-[acyl-carrier protein] reductase I: Daro_0978, Daro_1935.
- Long-chain fatty acid => Long-chain acyl-CoA. ATP + Long-chain fatty acid + CoA <=> AMP + Diphosphate + Long-chain acyl-CoA (R00390, EC 6.2.1.3). Catalysed by long-chain-fatty-acid---CoA ligase: Daro_0249, Daro_1553, Daro_2355.

[Other genes on the map]
- Daro_1173: Phosphopantetheine-binding protein [K02078]
- Daro_1945: putative acyl-carrier-protein [K02078]
- Daro_2018: Acyl carrier protein (ACP) [K02078]
- Daro_2373: acyl carrier protein [K02078]
- Daro_2433: conserved hypothetical protein [K02078]
- Daro_4169: Phosphopantetheine-binding protein [K02078]
- Daro_4171: acyl carrier protein [K02078]

[Modules complete in this genome]
- beta-Oxidation, acyl-CoA synthesis (M00086)
- Fatty acid biosynthesis, initiation (M00082)
- Fatty acid biosynthesis, elongation (M00083)
